A KEGG organism pathway
Organism: Bombus impatiens (common eastern bumble bee) (Eukaryotes > Animals > Insects > Hymenoptera)
The steps and any description are KEGG's general ones. This genome's genes are matched to them by orthology.

Interactions and regulation (reference wiring, genes placed by orthology):
* fng activates and inhibits N.
* N activates dx.
* N is linked to Su(H) via Notch intracellular domain.
* Su(H) binds Bx42.
* Su(H) induces expression of Hey.
* Delta activates N.
* Ser activates and inhibits N.
* Tace activates N.
* numb inhibits N.
* The complex of aph-1 + Psn + pen-2 + Nct activates N.
* The complex of KAT2A/100747609 [EP300] + mam activates Su(H).
* dsh inhibits N.
* 100749283 [SPEN] inhibits Su(H).
* The complex of HDAC1 + CtBP inhibits Su(H).
* The complex of HDAC1 + gro/100740780 [GRO]/100740902 [GRO] inhibits Su(H).
* The complex of HDAC1 + 100748315 [CIR] inhibits Su(H).

Genes:
* Delta (100746813): LOW QUALITY PROTEIN: neurogenic locus protein delta [K06051]
* Ser (100750208): protein jagged-1 [K06052]
* fng (100741335): fringe glycosyltransferase isoform X1 [K05948; EC 2.4.1.222]
* N (100747773): neurogenic locus Notch protein isoform X1 [K02599]
* Su(H) (100743473): suppressor of hairless protein [K06053]
* Hey (100744110): hairy/enhancer-of-split related with YRPW motif protein-like [K09091]
* dsh (100747477): segment polarity protein dishevelled homolog DVL-3 isoform X4 [K02353]
* numb (100748594): protein numb isoform X1 [K06057]
* dx (100744495): protein deltex [K06058; EC 2.3.2.27]
* Tace (100745543): ADAM 17-like protease [K06059; EC 3.4.24.86]
* Psn (100747205): presenilin-1 isoform X1 [K04505; EC 3.4.23.-]
* pen-2 (100745347): gamma-secretase subunit pen-2 [K06170]
* Nct (100743282): nicastrin isoform X3 [K06171]
* aph-1 (100746110): gamma-secretase subunit Aph-1 [K06172]
* mam (100740750): LOW QUALITY PROTEIN: neurogenic protein mastermind [K06061]
* 100747609: histone acetyltransferase p300 isoform X1 [K04498; EC 2.3.1.48]
* KAT2A (100745103): histone acetyltransferase KAT2A [K06062; EC 2.3.1.48]
* Bx42 (100745288): puff-specific protein Bx42 [K06063]
* CtBP (100743504): C-terminal-binding protein [K04496; EC 1.1.1.428]
* 100740780: protein groucho-like [K04497]
* 100740902: protein groucho-like isoform X1 [K04497]
* gro (100744796): protein groucho [K04497]
* 100748315: corepressor interacting with RBPJ 1 [K06066]
* 100749283: LOW QUALITY PROTEIN: protein split ends [K25100]
* HDAC1 (100748118): histone deacetylase Rpd3 [K06067; EC 3.5.1.98]

The pathway described above: Notch signaling pathway - Bombus impatiens (common eastern bumble bee)
KEGG pathway bim04330
Class: Environmental Information Processing > Signal transduction

The Notch signaling pathway is an evolutionarily conserved, intercellular signaling mechanism essential for proper embryonic development in all metazoan organisms in the Animal kingdom. The Notch proteins (Notch1-Notch4 in vertebrates) are single-pass receptors that are activated by the Delta (or Delta-like) and Jagged/Serrate families of membrane-bound ligands. They are transported to the plasma membrane as cleaved, but otherwise intact polypeptides. Interaction with ligand leads to two additional proteolytic cleavages that liberate the Notch intracellular domain (NICD) from the plasma membrane. The NICD translocates to the nucleus, where it forms a complex with the DNA binding protein CSL, displacing a histone deacetylase (HDAc)-co-repressor (CoR) complex from CSL. Components of an activation complex, such as MAML1 and histone acetyltransferases (HATs), are recruited to the NICD-CSL complex, leading to the transcriptional activation of Notch target genes.
